# Steroid biosynthesis - Solanum verrucosum
KEGG pathway sver00100
Organism: Solanum verrucosum (Eukaryotes > Plants > Eudicots > Nightshade family)
Derived from the reference map by orthology, which does not show that the pathway is active here.
Only part of this genome's gene assignments is listed here.
Class: Metabolism > Lipid metabolism

## Reactions
- (S)-2,3-Epoxysqualene <=> Cycloartenol (R03200, EC 5.4.99.8). Catalysed by cycloartenol synthase: 125833996.
- 4alpha-Methyl-5alpha-ergosta-8,14,24(28)-trien-3beta-ol => 4alpha-Methylfecosterol. 4alpha-Methyl-5alpha-ergosta-8,14,24(28)-trien-3beta-ol + NADPH + H+ <=> 4alpha-Methylfecosterol + NADP+ (R07483, EC 1.3.1.70). Catalysed by Delta14-sterol reductase: 125824007.
- 4alpha-Methylfecosterol <=> 24-Methylenelophenol (R07484, EC 5.3.3.5). Catalysed by cholestenol Delta-isomerase: 125807524.
- 4,4-Dimethyl-5alpha-cholesta-8,14,24-trien-3beta-ol => 14-Demethyllanosterol. 14-Demethyllanosterol + NADP+ <=> 4,4-Dimethyl-5alpha-cholesta-8,14,24-trien-3beta-ol + NADPH + H+ (R05639, EC 1.3.1.70). Catalysed by Delta14-sterol reductase: 125824007.
- 5alpha-Cholest-8-en-3beta-ol => Lathosterol. Lathosterol <=> 5alpha-Cholest-8-en-3beta-ol (R03353, EC 5.3.3.5). Catalysed by cholestenol Delta-isomerase: 125807524.
- beta-Sitosterol => Stigmasterol. beta-Sitosterol + NADPH + H+ + Oxygen <=> Stigmasterol + NADP+ + 2 H2O (R07489, EC 1.14.19.41). Catalysed by sterol 22-desaturase: 125836444.
- 24-epi-Campesterol => Brassicasterol. 24-epi-Campesterol + NADPH + H+ + Oxygen <=> Brassicasterol + NADP+ + 2 H2O (R11097, EC 1.14.19.41). Catalysed by sterol 22-desaturase: 125836444.
- Zymosterol <=> 5alpha-Cholesta-7,24-dien-3beta-ol (R04804, EC 5.3.3.5). Catalysed by cholestenol Delta-isomerase: 125807524.
